Endozoicomonas sp. GU-1
=======================

Carbohydrate-active enzymes of this genome, by CAZy family (locus or protein name [GenBank protein]).
Taxonomy ID: 3009078
Lineage: cellular organisms; Bacteria; Pseudomonadati; Pseudomonadota; Gammaproteobacteria; Oceanospirillales; Endozoicomonadaceae; Endozoicomonas; unclassified Endozoicomonas
Glycoside Hydrolases (GH) in 29 proteins; GlycosylTransferases (GT) in 30 proteins; Carbohydrate Esterases (CE) in 3 proteins; Carbohydrate-Binding Modules (CBM) in 13 proteins

GH2
  O3276_20280 [WBA85549.1]
  O3276_08670 [WBA88059.1]
  O3276_13015 (UidA) [WBA84230.1]
GH3
  O3276_02350 (NagZ) (fragment) [WBA86905.1]
  O3276_02345 (fragment) [WBA86904.1]
GH13
  O3276_01615 [WBA86770.1]
  O3276_08510 (fragment) [WBA88027.1]
  O3276_08505 (fragment) [WBA88026.1]
GH13+CBM69
  O3276_18100 [WBA85158.1]
GH23
  O3276_07040 (MltC) [WBA87761.1]
  O3276_24130 [WBA86253.1]
  O3276_14890 [WBA84575.1]
  O3276_06965 [WBA87747.1]
GH23+CBM50+CBM50+CBM50
  O3276_03130 [WBA87056.1]
GH36
  O3276_03900 [WBA87194.1]
  O3276_20270 [WBA85547.1]
GH77
  O3276_21395 (MalQ) [WBA85750.1]
  O3276_18155 (MalQ) [WBA85167.1]
GH84
  O3276_20325 [WBA85558.1]
GH102
  O3276_17415 [WBA85036.1]
GH103
  O3276_21070 (MltB) [WBA85690.1]
GHnc
  O3276_08040 [WBA87942.1]
  O3276_07720 [WBA87885.1]
  O3276_21075 [WBA85691.1]
GT1
  O3276_07045 [WBA87762.1]
  O3276_18185 (fragment) [WBA85173.1]
GT2
  O3276_22520 [WBA85954.1]
  O3276_19065 [WBA85328.1]
  O3276_14255 (fragment) [WBA84458.1]
GT4
  O3276_14265 [WBA84460.1]
  O3276_22525 [WBA85955.1]
  O3276_00475 [WBA86569.1]
  O3276_09325 [WBA88172.1]
  O3276_14290 (fragment) [WBA84465.1]
  O3276_04030 [WBA87218.1]
  O3276_04065 [WBA87225.1]
  O3276_22560 [WBA85962.1]
  O3276_14285 (fragment) [WBA84464.1]
  O3276_04085 [WBA88769.1]
GT5
  O3276_08480 [WBA88021.1]
GT9
  O3276_12320 (WaaC) (fragment) [WBA88721.1]
  O3276_12315 (WaaF) [WBA88720.1]
GT19
  O3276_01705 (LpxB) [WBA88760.1]
GT28
  O3276_07300 (MurG) [WBA87806.1]
GT30
  O3276_08210 (WaaA) [WBA87972.1]
GT35
  O3276_18095 [WBA85157.1]
  O3276_21420 [WBA85755.1]
GT51
  O3276_16295 (MrcB) [WBA84829.1]
  O3276_22225 [WBA85900.1]
GT81
  O3276_01635 [WBA86774.1]
GT107+GT107
  O3276_21890 [WBA85837.1]
GTnc
  O3276_14275 (fragment) [WBA84462.1]
  O3276_14270 (fragment) [WBA84461.1]
  O3276_22540 [WBA85958.1]
CE4
  O3276_12090 (PuuE) [WBA88679.1]
CE9
  O3276_11840 (NagA) [WBA88631.1]
CE11
  O3276_07270 (LpxC) [WBA87800.1]
CBM41
  O3276_21385 [WBA85748.1]
CBM48
  O3276_08515 [WBA88028.1]
CBM48+GH13
  O3276_08475 (GlgB) [WBA88020.1]
  O3276_18105 (GlgX) [WBA85159.1]
  O3276_21425 (GlgB) [WBA85756.1]
  O3276_18115 (GlgB) [WBA85161.1]
  O3276_21380 (PulA) [WBA85747.1]
CBM50
  O3276_24435 [WBA86311.1]
  O3276_22505 (SctC) [WBA85951.1]
  O3276_15720 [WBA84724.1]
  O3276_11635 [WBA88593.1]